451644.16 (emmamglass/ProbioticsAndWomensHealth): Glycine, serine and threonine metabolism
Organism: Mycolicibacterium senegalense
37 reactions and 69 genes.
The model file names no subsystems; reactions are grouped by the subsystem or pathway that their identifiers have in BiGG, VMH, KEGG or MetaCyc, so a group may be only a fragment of its pathway.
Identifiers like micc:AUP74_02000 are KEGG genes, often of other species, which seem to stand in for this genome's matching genes.

- Aminoacetone + H2O + O2 → 2-Oxopropanal + NH3 + H2O2 in the cytosol. Aminoacetone:Oxygen Oxidoreductase(Deaminating) (EC 1.4.3.21, 1.4.3.4), encoded by micc:AUP74_02000 or msm:MSMEG_2526 or mgo:AFA91_12450 or myv:G155_17470 or mft:XA26_34530 or mft:XA26_20340 or sgs:AVL59_19600 or mmal:CKJ54_00815.
- L-Homoserine + ATP → O-Phospho-L-homoserine + ADP + H+ in the cytosol. ATP:L-homoserine O-phosphotransferase (EC 2.7.1.39), encoded by mph:MLP_05920 or mft:XA26_43610.
- H2O + O-Phospho-L-homoserine → Phosphate + L-Threonine in the cytosol. O-Phospho-L-homoserine phospho-lyase (adding water) (EC 4.2.3.1, 4.2.99.2), encoded by mft:XA26_43620.
- L-Threonine → NH3 + 2-Oxobutyrate in the cytosol. L-serine dehydratase (EC 4.3.1.19), encoded by myv:G155_14505 or msm:MSMEG_3532.
- NAD + L-Threonine ⇌ L-2-Amino-acetoacetate + NADH + H+ in the cytosol. L-Threonine:NAD+ oxidoreductase (EC 1.1.1.103), encoded by nbr:O3I_025090 or kyr:CVV65_09800.
- L-Threonine ⇌ Glycine + Acetaldehyde in the cytosol. Threonine Aldolase (EC 4.1.2.5), encoded by mft:XA26_38610.
- Glycine + H+ + Lipoylprotein ⇌ CO2 + S-Aminomethyldihydrolipoylprotein in the cytosol. Glycine-Cleavage Complex (Lipoylprotein), Mitochondrial (EC 1.4.4.2), encoded by myv:G155_16560.
- S-Aminomethyldihydrolipoylprotein + Tetrahydrofolate ⇌ NH3 + 5-10-Methylenetetrahydrofolate + Dihydrolipolprotein in the cytosol. S-Aminomethyldihydrolipoylprotein:(6S)-Tetrahydrofolate Aminomethyltransferase (Ammonia-Forming) (EC 2.1.2.10), encoded by myv:G155_18300 or age:AA314_08926 or mesw:A9K65_028290.
- L-Serine + Tetrahydrofolate ⇌ H2O + Glycine + 5-10-Methylenetetrahydrofolate in the cytosol. 5,10-Methylenetetrahydrofolate:glycine hydroxymethyltransferase (EC 2.1.2.1), encoded by myv:G155_22835.
- L-Allothreonine ⇌ Glycine + Acetaldehyde in the cytosol. Rxn0-5234.M.Chlamyexp.L-Allo-Threonine (EC 4.1.2.48, 4.1.2.49, 4.1.2.5), encoded by mft:XA26_38610.
- Dihydrolipolprotein + NAD ⇌ Lipoylprotein + NADH + H+ in the cytosol. dihydrolipoylprotein:NAD+ oxidoreductase (EC 1.8.1.4), encoded by lil:LA_2115 or shy:SHJG_0780 or mft:XA26_52460 or sace:GIY23_15780 or cap:CLDAP_39200.
- Cystathionine + H2O → 2-Oxobutyrate + NH3 + L-Cysteine in the cytosol. Cystathionine gamma-lyase (EC 4.4.1.1), encoded by myv:G155_11520.
- L-Serine + H+ + H2S ⇌ H2O + L-Cysteine in the cytosol. L-Serine Hydro-Lyase (Adding Hydrogen Sulfide, L-Cysteine-Forming) (EC 4.2.1.22), encoded by myv:G155_22950.
- 3-Phosphoglycerate + NAD ⇌ 3-Phosphonooxypyruvate + NADH + H+ in the cytosol. Phosphoglycerate Dehydrogenase (EC 1.1.1.95), encoded by phs:C2L64_49480 or mauu:NCTC10437_00808 or myv:G155_11430.
- 2-Oxoglutarate + phosphoserine ⇌ L-Glutamate + 3-Phosphonooxypyruvate in the cytosol. 3Php Transaminase (EC 2.6.1.52), encoded by mft:XA26_11700.
- L-Aspartate4-semialdehyde + L-Glutamate ⇌ L-2,4-Diaminobutyrate + 2-Oxoglutarate in the cytosol. L-2,4-diaminobutyrate:2-oxoglutarate 4-aminotransferase (EC 2.6.1.-, 2.6.1.76), encoded by mft:XA26_53940 or scu:SCE1572_25070 or myv:G155_17690.
- Ectoine + O2 + 2-Oxoglutarate → 5-Hydroxyectoine + CO2 + Succinate in the cytosol. rxn07840 (EC 1.14.11.-, 1.14.11.55), encoded by pfla:Pflav_024210 or myv:G155_17680.
- Acetyl-CoA + L-2,4-Diaminobutyrate → N-gamma-Acetyldiaminobutyrate + CoA + H+ in the cytosol. L-2,4-diaminobutyrate acetyltransferase (EC 2.3.1.178), encoded by myv:G155_17695.
- N-gamma-Acetyldiaminobutyrate ⇌ Ectoine + H2O in the cytosol. Ectoine hydro-lyase (EC 4.2.1.108), encoded by myv:G155_17685.
- H2O + Ectoine ⇌ (2S)-2-acetamido-4-aminobutanoate in the cytosol. R09800 (EC 3.5.4.44), encoded by pbo:PACID_31230 or agg:C1N71_08255 or mamo:A6B35_17580 or lne:FZC33_33975.
- H+ + L-2,4-Diaminobutyrate → CO2 + 1,3-Propanediamine in the cytosol. L-2,4-diaminobutanoate carboxy-lyase (EC 4.1.1.86), encoded by mft:XA26_53930.
- NADP + Glycerate ⇌ Hydroxypyruvate + NADPH + H+ in the cytosol. D-Glycerate Dehydrogenase (EC 1.1.1.79, 1.1.1.81), encoded by ahg:AHOG_20550.
- NAD + Glycerate ⇌ NADH + H+ + Hydroxypyruvate in the cytosol. D-Glycerate Dehydrogenase (EC 1.1.1.26, 1.1.1.29, 1.1.1.81), encoded by ahg:AHOG_20550 or mfj:MFLOJ_30330.
- ATP + L-Aspartate ⇌ ADP + 4-Phospho-L-aspartate in the cytosol. Aspartate Kinase (EC 2.7.2.4), encoded by myv:G155_27770.
- 4-Phospho-L-aspartate + NADPH + H+ ⇌ NADP + Phosphate + L-Aspartate4-semialdehyde in the cytosol. Aspartate-Semialdehyde Dehydrogenase (EC 1.2.1.11), encoded by kci:CKCE_0405 or myv:G155_27765.
- NAD + L-Homoserine ⇌ NADH + H+ + L-Aspartate4-semialdehyde in the cytosol. Homoserine Dehydrogenase (EC 1.1.1.3), encoded by myv:G155_21380.
- NADP + L-Homoserine ⇌ NADPH + H+ + L-Aspartate4-semialdehyde in the cytosol. Homoserine Dehydrogenase (EC 1.1.1.3), encoded by myv:G155_21380.
- phosphoserine + H2O → Phosphate + L-Serine in the cytosol. L-O-Phosphoserine phosphohydrolase (EC 3.1.3.3), encoded by myv:G155_11150.
- L-Serine + Indoleglycerol phosphate ⇌ H2O + L-Tryptophan + Glyceraldehyde3-phosphate in the cytosol. Tryptophan Synthase (EC 4.2.1.20), encoded by myv:G155_14740 or mdx:BTO20_17330 or mft:XA26_30480.
- L-Serine → NH3 + Pyruvate in the cytosol. L-Serine Ammonia-Lyase (EC 4.2.1.13, 4.3.1.17, 4.3.1.19), encoded by myv:G155_14505 or myv:G155_03605 or msm:MSMEG_3532.
- L-Serine + Homocysteine ⇌ H2O + (2R)-2-azaniumyl-4-{[(2R)-2-azaniumyl-2-carboxylatoethyl]sulfanyl}butanoate in the cytosol. CYSTATHIONINE-BETA-SYNTHASE-RXN (EC 4.2.1.22), encoded by myv:G155_22950.
- L-Serine + CDP-diacylglycerol ⇌ CMP + H+ + ps_BS in the cytosol. Cdp-Diacylglycerol:L-Serine 3-Phosphatidyltransferase (EC 2.7.8.8), encoded by myv:G155_26130.
- O2 + 2 H+ + Choline + 2 Reducedferredoxin ⇌ 2 H2O + Betaine aldehyde + 2 Oxidizedferredoxin in the cytosol. choline,reduced-ferredoxin:oxygen oxidoreductase (EC 1.14.15.7), encoded by myv:G155_10285 or mshg:MSG_00156 or mchi:AN480_06095 or mav:MAV_5278 or mvq:MYVA_5444.
- Betaine aldehyde + H2O + NAD ⇌ BET + NADH + 2 H+ in the cytosol. Betaine-Aldehyde Dehydrogenase (EC 1.2.1.8), encoded by hdi:HDIA_4710 or star:G3545_24405 or anc:GBB76_09075 or myv:G155_08715.
- H2O + NADP + Betaine aldehyde ⇌ NADPH + 2 H+ + BET in the cytosol. P-Cumic Alcohol:Nadp+ Oxidoreductase (EC 1.2.1.8), encoded by hdi:HDIA_4710 or star:G3545_24405 or anc:GBB76_09075 or myv:G155_08715.
- Creatine + H2O → Urea + Sarcosine in the cytosol. Creatine amidinohydrolase (EC 3.5.3.3), encoded by sagu:CDO87_10985 or rxy:Rxyl_0461 or oar:OA238_c34120.
- Sarcosine + H2O + O2 → H2O2 + Glycine + Formaldehyde in the cytosol. SARCOX-RXN (EC 1.5.3.1), encoded by myv:G155_27910.

Genes: micc:AUP74_02000, msm:MSMEG_2526, mgo:AFA91_12450, myv:G155_17470, mft:XA26_34530, mft:XA26_20340, sgs:AVL59_19600, mmal:CKJ54_00815, mph:MLP_05920, mft:XA26_43610, hdi:HDIA_4710, star:G3545_24405, anc:GBB76_09075, myv:G155_08715, myv:G155_11520, phs:C2L64_49480, mauu:NCTC10437_00808, myv:G155_11430, mft:XA26_53940, scu:SCE1572_25070, myv:G155_17690, kci:CKCE_0405, myv:G155_27765, ahg:AHOG_20550, mfj:MFLOJ_30330, myv:G155_14740, mdx:BTO20_17330, mft:XA26_30480, lil:LA_2115, shy:SHJG_0780, mft:XA26_52460, sace:GIY23_15780, cap:CLDAP_39200, myv:G155_18300, age:AA314_08926, mesw:A9K65_028290, myv:G155_27910, myv:G155_14505, msm:MSMEG_3532, myv:G155_03605, myv:G155_27770, pfla:Pflav_024210, myv:G155_17680, myv:G155_11150, nbr:O3I_025090, kyr:CVV65_09800, myv:G155_17695, myv:G155_10285, mshg:MSG_00156, mchi:AN480_06095, mav:MAV_5278, mvq:MYVA_5444, pbo:PACID_31230, agg:C1N71_08255, mamo:A6B35_17580, lne:FZC33_33975, mft:XA26_43620, myv:G155_22950, sagu:CDO87_10985, rxy:Rxyl_0461, oar:OA238_c34120, myv:G155_26130, mft:XA26_53930, myv:G155_16560, myv:G155_17685, mft:XA26_11700, myv:G155_21380, myv:G155_22835, mft:XA26_38610